Organism: Roseovarius litoreus. Proteins placed by automatic annotation (unreviewed entries).

Member: apolipoprotein N-acyltransferase (EC 2.3.1.269). Genes: lnt (SAMN05443432_103286, A0A1M7EBB0)
  N-terminal S-1,2-diacyl-sn-glyceryl-L-cysteinyl-[lipoprotein] + a glycerophospholipid = N-acyl-S-1,2-diacyl-sn-glyceryl-L-cysteinyl-[lipoprotein] + a 2-acyl-sn-glycero-3-phospholipid + H(+) [RHEA:48228]

Pathway: lipoprotein biosynthesis (N-acyl transfer) (protein modification) in Roseovarius litoreus.
